Lipopolysaccharide biosynthesis in Coprobacter fastidiosus NSB1 = JCM 33896

Class: Bacterial outer membrane biogenesis. Proteins placed by automatic annotation (unreviewed entries).

Member: 3-deoxy-8-phosphooctulonate synthase (EC 2.5.1.55). Genes: BC742_2591 (A0A495VJD0)
  D-arabinose 5-phosphate + phosphoenolpyruvate + H2O = 3-deoxy-alpha-D-manno-2-octulosonate-8-phosphate + phosphate [RHEA:14053]
